Gluconeogenesis in Vespula germanica

Class: Carbohydrate biosynthesis. Proteins placed by automatic annotation (unreviewed entries).

Member: fructose-bisphosphatase (EC 3.1.3.11). Genes: HZH68_002632 (A0A834NMN7)
  beta-D-fructose 1,6-bisphosphate + H2O = beta-D-fructose 6-phosphate + phosphate [RHEA:11064]
Member: triose-phosphate isomerase (EC 5.3.1.1). Genes: HZH68_011908 (A0A834JK75)
  D-glyceraldehyde 3-phosphate = dihydroxyacetone phosphate [RHEA:18585]
